Glutathione metabolism in Tetzosporium hominis
Subsystem of 2020506.3 (emmamglass/ProbioticsAndWomensHealth), a genome-scale metabolic model of Tetzosporium hominis. It holds 9 reactions and 8 genes.
The model file names no subsystems; reactions are grouped by the subsystem or pathway that their identifiers have in BiGG, VMH, KEGG or MetaCyc, so a group may be only a fragment of its pathway.
Gene identifiers with a prefix, such as fae:FAES_3573, appear to be sequence matches in KEGG and can belong to other species.

1. GLUTATHIONE PEROXIDASE 6 (rxn33349_c), EC 1.11.1.9
   H2O2 + 2 GSH => 2 H2O + Oxidized glutathione  (cytosol)
   Genes: fae:FAES_3573 or hyp:A0257_08450 or panc:E2636_18095

2. (5-Glutamyl)-peptide:amino-acid 5-glutamyltransferase (rxn11997_c), EC 2.3.2.2
   R-S-Glutathione + H2O <=> R-S-Cysteinylglycine + L-Glutamate  (cytosol)
   Genes: panc:E2636_01150

3. Glutathione Gamma-Glutamylaminopeptidase (rxn33431_c), EC 2.3.2.2, 3.4.19.13
   H2O + GSH <=> L-Glutamate + Cys-Gly  (cytosol)
   Genes: panc:E2636_01150

4. Gamma-Glutamylcysteine Synthetase (rxn27893_c), EC 6.3.2.2
   ATP + L-Glutamate + L-Cysteine => gamma-Glutamylcysteine + ADP + Phosphate + H+  (cytosol)
   Genes: msa:Mycsm_04400

5. Glutathione:L-Amino-Acid 5-Glutamyltransferase (rxn05952_c), EC 2.3.2.2
   L-Amino acid + GSH <=> (5-L-Glutamyl)-L-amino acid + Cys-Gly  (cytosol)
   Genes: panc:E2636_01150

6. L-cysteinylglycine dipeptidase (rxn32991_c), EC 3.4.11.1, 3.4.11.2, 3.4.11.23
   H2O + Cys-Gly <=> Glycine + L-Cysteine  (cytosol)
   Genes: psyo:PB01_13820

7. Cytosol Aminopeptidase (rxn31689_c), EC 3.4.11.1, 3.4.11.2, 3.4.11.23
   H2O + R-S-Cysteinylglycine <=> R-S-Alanine + Glycine  (cytosol)
   Genes: psyo:PB01_13820

8. Isocitrate Dehydrogenase (Nadp+) (rxn33806_c), EC 1.1.1.42
   NADP + Isocitrate => NADPH + CO2 + 2-Oxoglutarate  (cytosol)
   Genes: psyh:D0S48_19870

9. S-adenosylmethioninamine:cadaverine 3-aminopropyltransferase (rxn12049_c), EC 2.5.1.16
   Cadaverine + S-Adenosylmethioninamine <=> Aminopropylcadaverine + H+ + 5-Methylthioadenosine  (cytosol)
   Genes: psyh:D0S48_09220

Genes: fae:FAES_3573, hyp:A0257_08450, panc:E2636_18095, panc:E2636_01150, psyo:PB01_13820, psyh:D0S48_19870, msa:Mycsm_04400, psyh:D0S48_09220